Organism: Roseomonas gilardii U14-5, genome GCF_001941945.1 (Alphaproteobacteria); 10 of 12 orthologous groups of one pathway present.

- MetL1, Aspartate kinase (COG0527; EC 2.7.2.4): RGI145_RS07545 (WP_027279617.1, 411 aa)
- Asd, Aspartate-semialdehyde dehydrogenase (COG0136; EC 1.2.1.11): RGI145_RS05425 (WP_083670447.1, 361 aa), RGI145_RS16155 (WP_075799157.1, 343 aa)
- DapA, 4-hydroxy-tetrahydrodipicolinate synthase (COG0329; EC 4.3.3.7): RGI145_RS01045 (WP_027280827.1, 310 aa), RGI145_RS06110 (WP_075797662.1, 307 aa), RGI145_RS09000 (WP_075798091.1, 292 aa), RGI145_RS09165 (WP_075798119.1, 332 aa), RGI145_RS16680 (WP_075799243.1, 303 aa), RGI145_RS16685 (WP_075799244.1, 307 aa), RGI145_RS17735 (WP_075799415.1, 307 aa), RGI145_RS20175 (WP_075800337.1, 295 aa), RGI145_RS20330 (WP_075800361.1, 309 aa), RGI145_RS20740 (WP_167668386.1, 318 aa), RGI145_RS20745 (WP_156878703.1, 293 aa), RGI145_RS20765 (WP_075800436.1, 310 aa), RGI145_RS22015 (WP_075800646.1, 309 aa), RGI145_RS22310 (WP_075800700.1, 310 aa), RGI145_RS24280 (WP_075801095.1, 296 aa)
- DapB, 4-hydroxy-tetrahydrodipicolinate reductase (COG0289; EC 1.17.1.8): RGI145_RS00380 (WP_075799701.1, 255 aa)
- DapD, Tetrahydrodipicolinate N-succinyltransferase (COG2171; EC 2.3.1.117): RGI145_RS07170 (WP_075797821.1, 279 aa)
- AbgB, N-acetyldiaminopimelate deacetylase (COG1473; EC 3.5.1.47): RGI145_RS01420 (WP_075796925.1, 474 aa), RGI145_RS01900 (WP_075797006.1, 397 aa), RGI145_RS06975 (WP_075797792.1, 391 aa), RGI145_RS07410 (WP_075797852.1, 479 aa), RGI145_RS08050 (WP_075797940.1, 389 aa), RGI145_RS09360 (WP_075798151.1, 395 aa), RGI145_RS10070 (WP_075798220.1, 390 aa), RGI145_RS11010 (WP_075798365.1, 394 aa), RGI145_RS11945 (WP_075798518.1, 476 aa), RGI145_RS13520 (WP_237183070.1, 515 aa), RGI145_RS14215 (WP_075798855.1, 393 aa), RGI145_RS15615 (WP_075799075.1, 474 aa), RGI145_RS16305 (WP_075800137.1, 538 aa), RGI145_RS16445 (WP_075799204.1, 446 aa), RGI145_RS17030 (WP_075799298.1, 473 aa), RGI145_RS19440 (WP_075799673.1, 405 aa)
- DapF, Diaminopimelate epimerase (COG0253; EC 5.1.1.7): RGI145_RS18115 (WP_237183126.1, 271 aa)
- LysA, Diaminopimelate decarboxylase (COG0019; EC 4.1.1.20): RGI145_RS11205 (WP_075798397.1, 376 aa), RGI145_RS16590 (WP_075799230.1, 446 aa)
- ARO8, 2-aminoadipate aminotransferase (COG1167; EC 2.6.1.39): RGI145_RS00015 (WP_075796720.1, 430 aa), RGI145_RS03410 (WP_075797239.1, 453 aa), RGI145_RS15875 (WP_075799115.1, 477 aa), RGI145_RS16660 (WP_075799240.1, 498 aa), RGI145_RS22335 (WP_075800704.1, 470 aa), RGI145_RS23195 (WP_075800905.1, 459 aa)
- LysX, LysW-2-aminoadipate ligase (COG0189; EC 6.3.2.43): RGI145_RS01795 (WP_156878399.1, 317 aa)
Not found in this genome: Lys2b (COG3320), Saccharopine reductase (COG1748)

Pathway or system: Lysine biosynthesis.
